DNA damage response > homologous recombination repair (HR) > DNA resection MRE11-RAD50-NBS1 (MRN) complex > component MRE11
Lonicera japonica, MapMan bin assignment (PLAZA 5.0)

Identifier: 14.3.3.1
Parent bin: DNA damage response > homologous recombination repair (HR) > DNA resection MRE11-RAD50-NBS1 (MRN) complex

Genes assigned to this bin (1):
- Lj8C160T16
